Cellulose degradation in Lodderomyces metapsilosis

Class: Glycan metabolism. Proteins placed by automatic annotation (unreviewed entries).

Other members. Genes: I9W82_002692 (A0A8H7ZKI9)
